# Ribosome biogenesis in eukaryotes - Aspergillus luchuensis
KEGG pathway aluc03008
Organism: Aspergillus luchuensis (Eukaryotes > Fungi > Ascomycetes > Eurotiomycetes)
Genes are placed on KEGG's reference pathway by orthology. The organism may not use every step.
Class: Genetic Information Processing > Translation

Ribosomes are the cellular factories responsible for making proteins. In eukaryotes, ribosome biogenesis involves the production and correct assembly of four rRNAs and about 80 ribosomal proteins. It requires hundreds of factors not present in the mature particle. In the absence of these proteins, ribosome biogenesis is stalled and cell growth is terminated even under optimal growth conditions. The primary pre-rRNA transcript is assembled into the 90S pre-ribosome, which contains both 40S and 60S assembly factors. Within this complex, the pre-rRNA is cleaved. pre-60S ribosomes are subjected to several sequential processing steps in the nucleoplasm involving numerous assembly intermediates before it is exported to the cytoplasm and matured into the 60S ribosomal subunit. The pre-40S ribosome is matured to the small ribosomal subunit in the cytoplasm by cleavage.

Genes:
* CKB2 (AKAW2_30807A): casein kinase 2 regulatory subunit [K03115]
* CKB1 (AKAW2_51091A): casein kinase 2 regulatory subunit [K03115]
* CKA1 (AKAW2_70634S): casein kinase II subunit alpha [K03097; EC 2.7.11.1]
* AKAW2_80957A: uncharacterized protein [K14544]
* RRP7 (AKAW2_81012A): ribosomal RNA-processing protein 7 [K14545]
* UTP5 (AKAW2_51577A): small subunit (SSU) processome component [K14546]
* UTP4 (AKAW2_11424A): U3 small nucleolar RNA-associated protein [K14548]
* AKAW2_11688S: uncharacterized protein [K14549]
* UTP10 (AKAW2_51726A): snoRNA-binding rRNA-processing protein utp10 [K14550]
* AKAW2_80977S: uncharacterized protein [K14552]
* AKAW2_11205S: uncharacterized protein [K14553]
* AKAW2_20196A: uncharacterized protein [K14554]
* UTP13 (AKAW2_51222S): U3 small nucleolar RNA-associated protein 13 [K14555]
* AKAW2_20657A: uncharacterized protein [K14556]
* UTP6 (AKAW2_70288S): U3 snoRNP protein [K14557]
* AKAW2_40544S: uncharacterized protein [K14558]
* MPP10 (AKAW2_51060S): U3 snoRNP protein [K14559]
* IMP3 (AKAW2_60776S): small subunit (SSU) processome component [K14560]
* IMP4 (AKAW2_30479A): snoRNA-binding rRNA-processing protein imp4 [K14561]
* NOP1 (AKAW2_10390S): small subunit processome complex component [K14563; EC 2.1.1.-]
* NOP56 (AKAW2_70271A): snoRNP complex protein nop56 [K14564]
* NOP58 (AKAW2_10792S): nucleolar protein 58 [K14565]
* SNU13 (AKAW2_11203S): RNA binding protein snu13 [K12845]
* CBF5 (AKAW2_70773S): centromere/microtubule-binding protein cbf5 [K11131; EC 5.4.99.-]
* NHP2 (AKAW2_30416S): snoRNA-binding protein [K11129]
* GAR1_1 (AKAW2_20996A): H/ACA snoRNP pseudouridylase subunit [K11128]
* NOP10 (AKAW2_40620S): snoRNP complex protein [K11130]
* AKAW2_41173A: uncharacterized protein [K14566]
* AKAW2_20476S: uncharacterized protein [K14567]
* AKAW2_40686A: uncharacterized protein [K03685; EC 3.1.26.3]
* EMG1 (AKAW2_80907A): 18S rRNA pseudouridine methyltransferase [K14568; EC 2.1.1.260]
* BMS1 (AKAW2_21151A): glycoside hydrolase 2 (mannanase, beta-galactosidase) [K14569]
* KRE33 (AKAW2_20589S): killer toxin resistant protein [K14521; EC 2.3.1.-]
* AKAW2_70654S: uncharacterized protein [K11108]
* AKAW2_61196S: uncharacterized protein [K01164; EC 3.1.26.5]
* AKAW2_20413A: uncharacterized protein [K03538; EC 3.1.26.5]
* AKAW2_80053A: uncharacterized protein [K03537; EC 3.1.26.5]
* AKAW2_11611S: uncharacterized protein [K14526; EC 3.1.26.5]
* AKAW2_70873S: uncharacterized protein [K14528; EC 3.1.26.5]
* AKAW2_70633A: uncharacterized protein [K03539; EC 3.1.26.5]
* AKAW2_80088S: uncharacterized protein [K14531]
* AKAW2_20821S: uncharacterized protein [K14530; EC 3.1.26.5]
* AKAW2_60392A: uncharacterized protein [K14570; EC 3.1.-.-]
* REX3 (AKAW2_10690A): RNA exonuclease 3 [K14570; EC 3.1.-.-]
* AKAW2_10633S: uncharacterized protein [K13288; EC 3.1.-.-]
* AKAW2_40546A: uncharacterized protein [K12618; EC 3.1.13.-]
* RAT1 (AKAW2_30399A): 5'-3' exoribonuclease 2 [K12619; EC 3.1.13.-]
* NOG1 (AKAW2_21321A): nucleolar GTP-binding protein 1 [K06943]
* NOG2 (AKAW2_51392A): GTPase required for pre-60S ribosomal subunit nuclear export and maturation [K14537]
* AKAW2_30745S: uncharacterized protein [K14538]
* AKAW2_30909S: uncharacterized protein [K14571]
* AKAW2_21261A: uncharacterized protein [K14572]
* NOP4 (AKAW2_51097A): RNA recognition motif-containing protein [K14573]
* NOB1 (AKAW2_40621A): Nin1 binding protein [K11883]
* HRR25_1 (AKAW2_11628A): serine/threonine protein kinase [K14758; EC 2.7.11.1]
* GSP1 (AKAW2_51786S): GTP-binding nuclear protein gsp1/Ran [K07936]
* CRM1 (AKAW2_30959A): karyopherin transporter [K14290]
* NMD3 (AKAW2_30186A): ribosome-binding protein [K07562]
* MEX67 (AKAW2_20570A): nuclear mRNA export, poly(A)+RNA binding protein [K14284]
* AKAW2_51254S: uncharacterized protein [K14285]
* TIF6 (AKAW2_70807A): eukaryotic translation initiation factor 6 [K03264]
* AKAW2_51702S: uncharacterized protein [K14574]
* RIA1 (AKAW2_41144S): cytoplasmic GTPase/eEF2-like protein (ribosomal biogenesis) [K14536; EC 3.6.5.-]
* AKAW2_70860A: uncharacterized protein [K14539; EC 3.6.1.-]
* AFG2 (AKAW2_40692S): AAA+-type ATPase [K14575]
* FAP7 (AKAW2_70760A): factor activating pos9 [K18532; EC 2.7.4.3]
* RIO1 (AKAW2_21210S): protein kinase rio1 [K07178; EC 2.7.11.1]
* AKAW2_31284S: uncharacterized protein [K07179; EC 2.7.11.1]
* AKAW2_r40003A: 18S ribosomal RNA [K01979]
* AKAW2_r40001A: 28S ribosomal RNA [K01982]
